Organism: Homo sapiens

Components:
- CTIF (CBP80/20-dependent translation initiation factor, UniProt O43310)
- FHIP1A (FHF complex subunit HOOK-interacting protein 1A, UniProt Q05DH4)
- NAB1 (NGFI-A-binding protein 1, UniProt Q13506)
- HOOK3 (Protein Hook homolog 3, UniProt Q86VS8)
- FHIP1B (FHF complex subunit HOOK-interacting protein 1B, UniProt Q8N612)
- AKTIP (AKT-interacting protein, UniProt Q9H8T0)
- HOOK1 (Protein Hook homolog 1, UniProt Q9UJC3)

hu.MAP: huMAP3_11220.1
Evidence: machine learning method evidence used in automatic assertion (ECO:0008004)

Complex: Predicted complex AKTIP-CTIF-FHIP1A-FHIP1B and others
Complex Portal accession: CPX-17589